EMBL GEMs Hydrogenoanaerobacterium saccharovorans CGMCC 1 5070: Amino Acid Metabolism
Organism: Hydrogenoanaerobacterium saccharovorans CGMCC 1 5070
7 reactions and 5 genes.
The model file names no subsystems; reactions are grouped by the subsystem or pathway that their identifiers have in BiGG, VMH, KEGG or MetaCyc, so a group may be only a fragment of its pathway.

- L-Aspartate 4-semialdehyde + H+ + NADPH + Putrescine -> H2O + NADP+ + Carboxyspermidine in the cytosol. Carboxyspermidine dehydrogenase (EC 1.5.1.43), encoded by WP_092752923.1.
- H+ + Carboxyspermidine -> CO2 + Spermidine in the cytosol. Carboxynorspermidine decarboxylase (EC 4.1.1.96), encoded by WP_092754582.1.
- LL-2,6-Diaminoheptanedioate + 2-Oxoglutarate -> L-Glutamate + H+ + H2O + 2,3,4,5-Tetrahydrodipicolinate in the cytosol. LL-diaminopimelate aminotransferase (EC 2.6.1.83), encoded by WP_092751293.1.
- N2-Acetyl-L-ornithine + L-Glutamate <-> N-Acetyl-L-glutamate + Ornithine in the cytosol. Ornithine transacetylase (EC 2.3.1.35), encoded by WP_092754247.1.
- ATP + CoA + 4-Hydroxyphenylacetate -> AMP + Diphosphate + 4 Hydroxyphenylacetyl CoA C29H42N7O18P3S in the cytosol. Phenylacetate-CoA ligase (hydroxyphenylacetate) (EC 6.2.1.-), encoded by WP_092751488.1.
- ATP + CoA + Indole 3 acetate -> AMP + Diphosphate + S-2-(indol-3-yl)acetyl-CoA in the cytosol. Phenylacetate-CoA ligase (indoleacetate), encoded by WP_092751488.1.
- Glyceraldehyde 3-phosphate + L-Glutamine + Alpha-D-Ribose 5-phosphate -> L-Glutamate + H+ + 3 H2O + Phosphate + Pyridoxal 5'-phosphate in the cytosol. Pyridoxal-5-phosphate synthase, no gene assigned.

Genes: WP_092754582.1, WP_092752923.1, WP_092751293.1, WP_092754247.1, WP_092751488.1